Organism: Chitinibacter bivalviorum. Proteins placed by automatic annotation (unreviewed entries).

Member: D-alanine--D-alanine ligase (EC 6.3.2.4). Genes: ddl (HQ393_14975, A0A7H9BMX8)
  2 D-alanine + ATP = D-alanyl-D-alanine + ADP + phosphate + H(+) [RHEA:11224]
Member: UDP-N-acetylmuramate dehydrogenase (EC 1.3.1.98). Genes: murB (HQ393_08175, A0A7H9BJ07)
  UDP-N-acetyl-alpha-D-muramate + NADP(+) = UDP-N-acetyl-3-O-(1-carboxyvinyl)-alpha-D-glucosamine + NADPH + H(+) [RHEA:12248]
Member: glutamate racemase (EC 5.1.1.3). Genes: murI (HQ393_00900, A0A7H9BES0)
  L-glutamate = D-glutamate [RHEA:12813]
Member: UDP-N-acetylmuramoyl-L-alanine--D-glutamate ligase (EC 6.3.2.9). Genes: murD (HQ393_14955, A0A7H9BL83)
  UDP-N-acetyl-alpha-D-muramoyl-L-alanine + D-glutamate + ATP = UDP-N-acetyl-alpha-D-muramoyl-L-alanyl-D-glutamate + ADP + phosphate + H(+) [RHEA:16429]
Member: UDP-N-acetylglucosamine 1-carboxyvinyltransferase (EC 2.5.1.7). Genes: murA (HQ393_11555, A0A7H9BJG4)
  phosphoenolpyruvate + UDP-N-acetyl-alpha-D-glucosamine = UDP-N-acetyl-3-O-(1-carboxyvinyl)-alpha-D-glucosamine + phosphate [RHEA:18681]
Member: UDP-N-acetylmuramate--L-alanine ligase (EC 6.3.2.8). Genes: murC (HQ393_14970, A0A7H9BL87)
  UDP-N-acetyl-alpha-D-muramate + L-alanine + ATP = UDP-N-acetyl-alpha-D-muramoyl-L-alanine + ADP + phosphate + H(+) [RHEA:23372]
Member: UDP-N-acetylmuramoyl-L-alanyl-D-glutamate--2,6-diaminopimelate ligase (EC 6.3.2.13). Genes: murE (HQ393_14940, A0A7H9BL78)
  UDP-N-acetyl-alpha-D-muramoyl-L-alanyl-D-glutamate + meso-2,6-diaminopimelate + ATP = UDP-N-acetyl-alpha-D-muramoyl-L-alanyl-gamma-D-glutamyl-meso-2,6-diaminopimelate + ADP + phosphate + H(+) [RHEA:23676]
Member: peptidoglycan glycosyltransferase (EC 2.4.99.28). Genes: mtgA (HQ393_01800, A0A7H9BFV0), pbpC (HQ393_07065, A0A7H9BHM1), HQ393_16500 (A0A7H9BM56), ftsW (HQ393_14960, A0A7H9BMH6), rodA (HQ393_11390, A0A7H9BN69)
  [GlcNAc-(1->4)-Mur2Ac(oyl-L-Ala-gamma-D-Glu-L-Lys-D-Ala-D-Ala)](n)-di-trans,octa-cis-undecaprenyl diphosphate + beta-D-GlcNAc-(1->4)-Mur2Ac(oyl-L-Ala-gamma-D-Glu-L-Lys-D-Ala-D-Ala)-di-trans,octa-cis-undecaprenyl diphosphate = [GlcNAc-(1->4)-Mur2Ac(oyl-L-Ala-gamma-D-Glu-L-Lys-D-Ala-D-Ala)](n+1)-di-trans,octa-cis-undecaprenyl diphosphate + di-trans,octa-cis-undecaprenyl diphosphate + H(+) [RHEA:23708]
Member: UDP-N-acetylmuramoyl-tripeptide--D-alanyl-D-alanine ligase (EC 6.3.2.10). Genes: murF (HQ393_14945, A0A7H9BN99)
  D-alanyl-D-alanine + UDP-N-acetyl-alpha-D-muramoyl-L-alanyl-gamma-D-glutamyl-meso-2,6-diaminopimelate + ATP = UDP-N-acetyl-alpha-D-muramoyl-L-alanyl-gamma-D-glutamyl-meso-2,6-diaminopimeloyl-D-alanyl-D-alanine + ADP + phosphate + H(+) [RHEA:28374]
Member: phospho-N-acetylmuramoyl-pentapeptide-transferase (EC 2.7.8.13). Genes: mraY (HQ393_14950, A0A7H9BM12)
  UDP-N-acetyl-alpha-D-muramoyl-L-alanyl-gamma-D-glutamyl-meso-2,6-diaminopimeloyl-D-alanyl-D-alanine + di-trans,octa-cis-undecaprenyl phosphate = di-trans,octa-cis-undecaprenyl diphospho-N-acetyl-alpha-D-muramoyl-L-alanyl-D-glutamyl-meso-2,6-diaminopimeloyl-D-alanyl-D-alanine + UMP [RHEA:28386]
Member: undecaprenyldiphospho-muramoylpentapeptide beta-N-acetylglucosaminyltransferase (EC 2.4.1.227). Genes: murG (HQ393_14965, A0A7H9BLV8)
  di-trans,octa-cis-undecaprenyl diphospho-N-acetyl-alpha-D-muramoyl-L-alanyl-D-glutamyl-meso-2,6-diaminopimeloyl-D-alanyl-D-alanine + UDP-N-acetyl-alpha-D-glucosamine = di-trans,octa-cis-undecaprenyl diphospho-[N-acetyl-alpha-D-glucosaminyl-(1->4)]-N-acetyl-alpha-D-muramoyl-L-alanyl-D-glutamyl-meso-2,6-diaminopimeloyl-D-alanyl-D-alanine + UDP + H(+) [RHEA:31227]
Other members. Genes: HQ393_04290 (A0A7H9BFP1), HQ393_07520 (A0A7H9BHL9), HQ393_09870 (A0A7H9BKI6), murJ (HQ393_16445, A0A7H9BM45), mrdA (HQ393_11385, A0A7H9BMQ5), ftsI (HQ393_14935, A0A7H9BQ12)

Pathway: peptidoglycan biosynthesis (cell wall biogenesis) in Chitinibacter bivalviorum.
